Phospholipid metabolism in Marine Group I thaumarchaeote SCGC AAA799-N04

Class: Lipid metabolism. Proteins placed by automatic annotation (unreviewed entries).

Member: archaetidylinositol phosphate synthase (EC 2.7.8.39). Genes: AAA799N04_00174 (A0A081RPV1)
  CDP-2,3-bis-O-(phytanyl)-sn-glycerol + 1D-myo-inositol 3-phosphate = saturated 1-archaetidyl-1D-myo-inositol 3-phosphate + CMP + H(+) [RHEA:36823]
